1,6-anhydro-N-acetylmuramate degradation in Allobosea vaviloviae

Class: Amino-sugar metabolism. Proteins placed by automatic annotation (unreviewed entries).

Member: anhydro-N-acetylmuramic acid kinase (EC 2.7.1.170). Genes: anmK (AE618_10855, A0A0N1F536), anmK (BHK69_00530, A0A1D7TVN0), anmK (BHK69_09655, A0A1D7TZZ7)
  1,6-anhydro-N-acetyl-beta-muramate + ATP + H2O = N-acetyl-D-muramate 6-phosphate + ADP + H(+) [RHEA:24952]
